Respiration in Paeniclostridium sordellii UMC178
Subsystem of AGORA2 Paeniclostridium sordellii UMC178, a genome-scale metabolic model of Paeniclostridium sordellii UMC178, version 2.01. It holds 6 reactions and 9 genes.
Reactions are grouped by the subsystem they have in other AGORA2 strains.

1. ATP synthase (four protons for one ATP), EC 3.6.3.14
   ADP [cytoplasm] + 4 proton [extracellular] + hydrogenphosphate [cytoplasm] -> ATP [cytoplasm] + Water [cytoplasm] + 3 proton [cytoplasm]
   Genes: Paeniclostridium_sordellii_UMC178__.RAST.CDS.22 and unknown gene and Paeniclostridium_sordellii_UMC178__.RAST.CDS.14 and Paeniclostridium_sordellii_UMC178__.RAST.CDS.16 and unknown gene and Paeniclostridium_sordellii_UMC178__.RAST.CDS.18 and unknown gene and Paeniclostridium_sordellii_UMC178__.RAST.CDS.15 and Paeniclostridium_sordellii_UMC178__.RAST.CDS.17

2. cytochrome oxidase bd (ubiquinol-8: 2 protons), EC 1.10.3.14
   2 proton [cytoplasm] + 0.5 O2 [cytoplasm] + Ubiquinol-8 [cytoplasm] -> Water [cytoplasm] + 2 proton [extracellular] + Ubiquinone-8 [cytoplasm]
   Genes: unknown genes and Paeniclostridium_sordellii_UMC178__.RAST.CDS.1558 and unknown gene

3. hydrogen:ferredoxin oxidoreductase, EC 1.12.7.2
   Reduced ferredoxin -> Oxidized ferredoxin + Hydrogen  (cytoplasm)

4. NADH dehydrogenase (menaquinone-8 & 0 protons), EC 1.6.5.3
   proton + Menaquinone 8 + Nicotinamide adenine dinucleotide - reduced -> Menaquinol 8 + Nicotinamide adenine dinucleotide  (cytoplasm)
   Genes: Paeniclostridium_sordellii_UMC178__.RAST.CDS.208 or Paeniclostridium_sordellii_UMC178__.RAST.CDS.2740

5. NADH dehydrogenase (ubiquinone-8 ), EC 1.6.5.3
   proton + Nicotinamide adenine dinucleotide - reduced + Ubiquinone-8 -> Nicotinamide adenine dinucleotide + Ubiquinol-8  (cytoplasm)
   Genes: Paeniclostridium_sordellii_UMC178__.RAST.CDS.2740 or Paeniclostridium_sordellii_UMC178__.RAST.CDS.208

6. NADH dehydrogenase (demethylmenaquinone-8 & 0 protons), EC 1.6.5.3
   2-Demethylmenaquinone 8 + proton + Nicotinamide adenine dinucleotide - reduced -> 2-Demethylmenaquinol 8 + Nicotinamide adenine dinucleotide  (cytoplasm)
   Genes: Paeniclostridium_sordellii_UMC178__.RAST.CDS.208 or Paeniclostridium_sordellii_UMC178__.RAST.CDS.2740

Genes: Paeniclostridium_sordellii_UMC178__.RAST.CDS.22, Paeniclostridium_sordellii_UMC178__.RAST.CDS.14, Paeniclostridium_sordellii_UMC178__.RAST.CDS.16, Paeniclostridium_sordellii_UMC178__.RAST.CDS.18, Paeniclostridium_sordellii_UMC178__.RAST.CDS.15, Paeniclostridium_sordellii_UMC178__.RAST.CDS.17, Paeniclostridium_sordellii_UMC178__.RAST.CDS.1558, Paeniclostridium_sordellii_UMC178__.RAST.CDS.208, Paeniclostridium_sordellii_UMC178__.RAST.CDS.2740